A KEGG organism pathway
Organism: Acinetobacter piscicola (Prokaryotes > Bacteria > other Gammaproteobacteria > Acinetobacter)
Genes are placed on KEGG's reference pathway by orthology. The organism may not use every step.
Only part of this genome's gene assignments is listed here.

Genes:
gspD (ACDW34_01985): general secretion pathway protein D [K02453]
gspF (ACDW34_02210): general secretion pathway protein F [K02455]
gspI (ACDW34_06830): general secretion pathway protein I [K02458]
gspJ (ACDW34_06835): general secretion pathway protein J [K02459]
gspK (ACDW34_06840): general secretion pathway protein K [K02460]
gspL (ACDW34_06350): general secretion pathway protein L [K02461]
secE (ACDW34_02035): preprotein translocase subunit SecE [K03073]
secF (ACDW34_03305): preprotein translocase subunit SecF [K03074]
secG (ACDW34_16335): preprotein translocase subunit SecG [K03075]
secY (ACDW34_02630): preprotein translocase subunit SecY [K03076]
ftsY (ACDW34_09525): fused signal recognition particle receptor [K03110]
tatA (ACDW34_15230): sec-independent protein translocase protein TatA [K03116]
tatB (ACDW34_15235): sec-independent protein translocase protein TatB [K03117]
tatC (ACDW34_15240): sec-independent protein translocase protein TatC [K03118]
yajC (ACDW34_03315): preprotein translocase subunit YajC [K03210]
yidC (ACDW34_17820): YidC/Oxa1 family membrane protein insertase [K03217]

Name of this pathway: Bacterial secretion system - Acinetobacter piscicola
KEGG pathway apis03070
Class: Environmental Information Processing > Membrane transport

Gram-negative bacteria secrete a wide range of proteins whose functions include biogenesis of organelles, such as pilli and flagella, nutrient acquisition, virulence, and efflux of drugs and other toxins. Six distinct secretion systems have been shown to mediate protein export through the inner and outer membranes of Gram-negative bacteria. These pathways are highly conserved throughout the Gram-negative bacterial species. In Gram-positive bacteria, secreted proteins are commonly translocated across the single membrane by the Sec pathway or the two-arginine (Tat) pathway.
